# Cytoskeleton organisation > microtubular network > microtubule Tubulin heterodimer formation > Augmin gamma-Tubulin Ring Complex recruiting complex > component AUG1

Organism: Sorghum bicolor
Source: MapMan bin assignment (PLAZA 5.0)

Genes assigned to this bin (2):
- LOC8073230 (AUGMIN subunit 1)
- LOC8081705 (AUGMIN subunit 1)

Identifier: 20.1.2.2.1
Parent bin: Cytoskeleton organisation > microtubular network > microtubule Tubulin heterodimer formation > Augmin gamma-Tubulin Ring Complex recruiting complex
